Dimethylallyl diphosphate biosynthesis in Lachnoanaerobaculum orale

Class: Isoprenoid biosynthesis. Proteins placed by automatic annotation (unreviewed entries).

Sub-pathway: dimethylallyl diphosphate from (2E)-4-hydroxy-3-methylbutenyl diphosphate
Step 1 of 1: 4-hydroxy-3-methylbut-2-enyl diphosphate reductase (EC 1.17.7.4). Genes: ispH (EHW90_04100, A0A3P3Q4Z1)
  dimethylallyl diphosphate + 2 oxidized [2Fe-2S]-[ferredoxin] + H2O = (2E)-4-hydroxy-3-methylbut-2-enyl diphosphate + 2 reduced [2Fe-2S]-[ferredoxin] + 2 H(+) [RHEA:24825]
  isopentenyl diphosphate + 2 oxidized [2Fe-2S]-[ferredoxin] + H2O = (2E)-4-hydroxy-3-methylbut-2-enyl diphosphate + 2 reduced [2Fe-2S]-[ferredoxin] + 2 H(+) [RHEA:24488]
